Lyases: carbon-nitrogen lyases (EC 4.3) in the metabolic network rhea_RICPR of Rickettsia prowazekii (strain Madrid E)

- 4-hydroxy-tetrahydrodipicolinate synthase: (2S,4S)-4-hydroxy-2,3,4,5-tetrahydrodipicolinate + H(+) + H2O <=> pyruvate + L-aspartate 4-semialdehyde [generic compartment 1]. Genes: RP429. EC 4.3.3.7
- 7-carboxy-7-deazaguanine synthase: H(+) + 6-carboxy-5,6,7,8-tetrahydropterin <=> NH4(+) + 7-carboxy-7-carbaguanine [generic compartment 1]. Genes: RP607. EC 4.3.99.3
